Organism: Silvanigrella aquatica MWH-Nonnen-W8red, genome GCF_001907975.1 (Bdellovibrionota); 8 of 16 orthologous groups of one pathway present.

- RpoA, DNA-directed RNA polymerase, alpha subunit/40 kD subunit (COG0202): AXG55_RS11545 (WP_233231186.1, 329 aa)
- RpoB, DNA-directed RNA polymerase, beta subunit/140 kD subunit (COG0085): AXG55_RS11405 (WP_148698243.1, 1390 aa)
- RpoC, DNA-directed RNA polymerase, beta' subunit/160 kD subunit (COG0086): AXG55_RS11410 (WP_233231181.1, 1397 aa)
- RpoD, DNA-directed RNA polymerase, sigma subunit (sigma70/sigma32) (COG0568): AXG55_RS11600 (WP_237244014.1, 649 aa), AXG55_RS14225 (WP_148698763.1, 403 aa)
- RpoE, DNA-directed RNA polymerase specialized sigma subunit, sigma24 family (COG1595): AXG55_RS01805 (WP_148696442.1, 217 aa), AXG55_RS11050 (WP_148698181.1, 220 aa)
- RpoN, DNA-directed RNA polymerase specialized sigma subunit, sigma54 homolog (COG1508): AXG55_RS10975 (WP_148698166.1, 471 aa)
- RpoZ, DNA-directed RNA polymerase, subunit K/omega (COG1758): AXG55_RS12940 (WP_148698522.1, 75 aa)
- FliA, DNA-directed RNA polymerase specialized sigma subunit (COG1191): AXG55_RS01765 (WP_233231302.1, 272 aa)
Not found in this genome: RpoE (COG3343), RpoEps (COG5503), RpoF (COG1460), RPB5 (COG2012), RPB7 (COG1095), RPB9 (COG1594), RPB11 (COG1761), RPC10 (COG1996)

Pathway or system: RNA polymerase.
